Organism: Pan troglodytes

Ligands in cell-cell communication lists:
1. C1QA: listed by ConnectomeDB2025; inferred from the human pair; PMID 32894219
2. C1QB: listed by ConnectomeDB2025; inferred from the human pair; PMID 32894219
3. C1QC: listed by ConnectomeDB2025; inferred from the human pair; PMID 32894219

Receptor: GPR62